# Vancomycin resistance - Sediminibacillus dalangtanensis
KEGG pathway sedd01502
Organism: Sediminibacillus dalangtanensis (Prokaryotes > Bacteria > Bacilli > Sediminibacillus)
Genes are placed on KEGG's reference pathway by orthology. The organism may not use every step.
Class: Human Diseases > Drug resistance: antimicrobial

Vancomycin (VCM) is a glycopeptide antibiotic agent that inhibits the synthesis of peptidolgycan in the production of bacterial cell walls. It is active in most Gram-positive bacteria and acts by binding to the D-Ala-D-Ala C-terminus of pentapeptide, thus blocking the addition of subunits to the peptidoglycan backbone. The resistance to VCM was first described among enterococci in the late 1980s in Europe. Subsequently, vancomycin-resistant enteococci (VRE) have been observed in many countries. The genes encoding resistance are carried on plasmids that can tranfer themselves from cell to cell and on tranponsons that can jump from plamids to the chromosome. Up to now, at least six resistance operon types are characterized, namely VanA, VanB, VanC, VanD, VanE and VanG. The VanA and VanB operons are detected on plasmids or in the chromosome, whereas the rest are found in the chromosome. In addition, Streptomyces, which is non-pathogenic, non-glycopeptide-producing actinomycete, also shows high-level resistance to VCM. In Streptomyces, novel genes (vanK and vanJ) are characterized with no counterparts found in the resistance clusters of pathogenic bacteria. The expression of vancomycin resistance pathway is induced by the VanS-VanR two component system, and D-Ala-D-Lac or D-Ala-D-Ser dipsipeptides are formed in place of D-Ala-D-Ala dipeptide. Thus, VCM cannot bind to pentadepsipeptide[D-Lac] or pentadepsipeptide[D-Ser]. The D-Ala-D-Lac variation shows high levels of resistance to VCM, especially in VanA type, wheras the D-Ala-D-Ser variation shows low levels of resistance. The modified pepidoglycan can interact with cross-linking enzymes (PBPs), thus cell wall is successfully formed.

## Interactions and regulation (reference wiring, genes placed by orthology)
- Key: -> activation, -| inhibition, => induced expression, =| repressed expression, --- binding, -+- dissociation, ..> indirect effect, -/- lost interaction, ... state change.
- Vancomycin is linked to ERJ70_02450 [vanSB] (relation type not given)

## Genes
- ERJ70_02450: HAMP domain-containing protein [K18345; EC 2.7.13.3]
- ERJ70_10425: D-alanine--D-alanine ligase [K01921; EC 6.3.2.4]
- ddlA (ERJ70_10875): D-alanine--D-alanine ligase [K01921; EC 6.3.2.4]
- ERJ70_01565: alanine racemase [K01775; EC 5.1.1.1]
- murF (ERJ70_08450): UDP-N-acetylmuramoyl-tripeptide--D-alanyl-D-alanine ligase [K01929; EC 6.3.2.10]
- ERJ70_08455: phospho-N-acetylmuramoyl-pentapeptide-transferase [K01000; EC 2.7.8.13]
- ERJ70_03940: undecaprenyldiphospho-muramoylpentapeptide beta-N-acetylglucosaminyltransferase [K02563; EC 2.4.1.227]
- ERJ70_01965: D-Ala-D-Ala carboxypeptidase VanY [K07260; EC 3.4.17.14]
- ERJ70_04350: D-alanyl-D-alanine carboxypeptidase family protein [K07260; EC 3.4.17.14]
